A KEGG organism pathway
Organism: Micromonospora robiginosa (Prokaryotes > Bacteria > Actinomycetota > Micromonospora)
Genes are placed on KEGG's reference pathway by orthology. The organism may not use every step.

Reaction sequence 1 (genes listed for only part of it)
(1) Phosphoenolpyruvate + D-Erythrose 4-phosphate => 2-Dehydro-3-deoxy-D-arabino-heptonate 7-phosphate. Phosphoenolpyruvate + D-Erythrose 4-phosphate + H2O <=> 2-Dehydro-3-deoxy-D-arabino-heptonate 7-phosphate + Orthophosphate (R01826, EC 2.5.1.54). Catalysed by 3-deoxy-7-phosphoheptulonate synthase: H1D33_00700, H1D33_28205.
(2) 2-Dehydro-3-deoxy-D-arabino-heptonate 7-phosphate => 3-Dehydroquinate. 2-Dehydro-3-deoxy-D-arabino-heptonate 7-phosphate <=> 3-Dehydroquinate + Orthophosphate (R03083, EC 4.2.3.4). Catalysed by 3-dehydroquinate synthase: aroB (H1D33_17670).
(3) 3-Dehydroquinate <=> 3-Dehydroshikimate. 3-Dehydroquinate <=> 3-Dehydroshikimate + H2O (R03084, EC 4.2.1.10). Catalysed by 3-dehydroquinate dehydratase II: aroQ (H1D33_17675).
(4) 3-Dehydroshikimate <=> Shikimate. Reaction R02413. No gene is listed for this step.
(5) Shikimate => Shikimate 3-phosphate. ATP + Shikimate <=> ADP + Shikimate 3-phosphate (R02412, EC 2.7.1.71). Catalysed by shikimate kinase: H1D33_17665.
(6) Shikimate 3-phosphate <=> 5-O-(1-Carboxyvinyl)-3-phosphoshikimate. Phosphoenolpyruvate + Shikimate 3-phosphate <=> Orthophosphate + 5-O-(1-Carboxyvinyl)-3-phosphoshikimate (R03460, EC 2.5.1.19). Catalysed by 3-phosphoshikimate 1-carboxyvinyltransferase: aroA (H1D33_01775).
(7) 5-O-(1-Carboxyvinyl)-3-phosphoshikimate => Chorismate. 5-O-(1-Carboxyvinyl)-3-phosphoshikimate <=> Chorismate + Orthophosphate (R01714, EC 4.2.3.5). Catalysed by chorismate synthase: aroC (H1D33_17660).

Reaction sequence 2
(1) Chorismate => Anthranilate. Chorismate + Ammonia <=> Anthranilate + Pyruvate + H2O (R00985, EC 4.1.3.27). Catalysed by anthranilate synthase component I: H1D33_27740. Alternatively: Chorismate + L-Glutamine <=> Anthranilate + Pyruvate + L-Glutamate (R00986, EC 4.1.3.27). Catalysed by anthranilate synthase component I: H1D33_27740.
(2) Anthranilate <=> N-(5-Phospho-D-ribosyl)anthranilate. N-(5-Phospho-D-ribosyl)anthranilate + Diphosphate <=> Anthranilate + 5-Phospho-alpha-D-ribose 1-diphosphate (R01073, EC 2.4.2.18). Catalysed by anthranilate phosphoribosyltransferase: H1D33_25765, trpD (H1D33_28440).
(3) N-(5-Phospho-D-ribosyl)anthranilate <=> 1-(2-Carboxyphenylamino)-1-deoxy-D-ribulose 5-phosphate (R03509, EC 5.3.1.24). Catalysed by phosphoribosylanthranilate isomerase: H1D33_25745; phosphoribosyl isomerase A: priA (H1D33_27845).
(4) 1-(2-Carboxyphenylamino)-1-deoxy-D-ribulose 5-phosphate <=> Indoleglycerol phosphate. 1-(2-Carboxyphenylamino)-1-deoxy-D-ribulose 5-phosphate <=> Indoleglycerol phosphate + CO2 + H2O (R03508, EC 4.1.1.48). Catalysed by indole-3-glycerol phosphate synthase: H1D33_25740, trpC (H1D33_27725).
(5) Indoleglycerol phosphate <=> L-Tryptophan. L-Serine + Indoleglycerol phosphate <=> L-Tryptophan + D-Glyceraldehyde 3-phosphate + H2O (R02722, EC 4.2.1.20). Catalysed by tryptophan synthase alpha chain: trpA (H1D33_25760), trpA (H1D33_27715); tryptophan synthase beta chain: trpB (H1D33_27720).

Reaction sequence 3
(1) Chorismate <=> Prephenate (R01715, EC 5.4.99.5). Catalysed by chorismate mutase: H1D33_02415, H1D33_24900.
(2) Prephenate => Phenylpyruvate. Prephenate <=> Phenylpyruvate + H2O + CO2 (R01373, EC 4.2.1.51). Catalysed by prephenate dehydratase: pheA (H1D33_06520).
(3) Phenylpyruvate <=> L-Phenylalanine. L-Phenylalanine + 2-Oxoglutarate <=> Phenylpyruvate + L-Glutamate (R00694, EC 2.6.1.9). Catalysed by histidinol-phosphate aminotransferase: cobC (H1D33_00495), hisC (H1D33_05105), H1D33_24615, H1D33_27870.

Reaction sequence 4
(1) Chorismate <=> Prephenate. Reaction R01715 (H1D33_02415, H1D33_24900), as in step 1 of reaction sequence 3.
(2) Prephenate <=> 3-(4-Hydroxyphenyl)pyruvate. Prephenate + NAD+ <=> 3-(4-Hydroxyphenyl)pyruvate + CO2 + NADH + H+ (R01728, EC 1.3.1.12). Catalysed by prephenate dehydrogenase: H1D33_02060.
(3) 3-(4-Hydroxyphenyl)pyruvate <=> L-Tyrosine. L-Tyrosine + 2-Oxoglutarate <=> 3-(4-Hydroxyphenyl)pyruvate + L-Glutamate (R00734, EC 2.6.1.9). Catalysed by histidinol-phosphate aminotransferase: cobC, hisC, H1D33_24615, H1D33_27870.

Further reactions
- L-Arogenate => L-Phenylalanine. L-Arogenate <=> L-Phenylalanine + H2O + CO2 (R00691, EC 4.2.1.51). Catalysed by prephenate dehydratase: pheA.
- Indoleglycerol phosphate <=> Indole. Indoleglycerol phosphate <=> Indole + D-Glyceraldehyde 3-phosphate (R02340, EC 4.2.1.20). Catalysed by tryptophan synthase alpha chain: trpA; tryptophan synthase beta chain: trpB.
- Indole => L-Tryptophan. L-Serine + Indole <=> L-Tryptophan + H2O (R00674, EC 4.2.1.20). Catalysed by tryptophan synthase alpha chain: trpA; tryptophan synthase beta chain: trpB.

This pathway is Phenylalanine, tyrosine and tryptophan biosynthesis - Micromonospora robiginosa.
KEGG pathway mfeu00400
Class: Metabolism > Amino acid metabolism
